Protein homeostasis > ubiquitin-proteasome system > ubiquitin-fold protein conjugation > URM conjugation > ubiquitin-fold protein (URM1)
Aquilegia oxysepala, MapMan bin assignment (PLAZA 5.0)

Identifier: 19.2.2.7.1
Parent bin: Protein homeostasis > ubiquitin-proteasome system > ubiquitin-fold protein conjugation > URM conjugation

Genes assigned to this bin (1):
- Aqoxy7G00481
